MapMan bin: Protein modification > phosphorylation > TKL protein kinase superfamily > LRR-X protein kinase families > protein kinase (LRR-Xa)
Species: Arabidopsis thaliana
Database: MapMan bin assignment (MapMan store resource 532)
Identifier: 18.4.1.10.1
Parent bin: Protein modification > phosphorylation > TKL protein kinase superfamily > LRR-X protein kinase families

Genes assigned to this bin (4):
AT1G27190, AT1G69990, AT3G28450, BIR1
